A KEGG organism pathway
Organism: Cydia strobilella (spruce-seed moth) (Eukaryotes > Animals > Insects > Lepidoptera)
Genes are placed on KEGG's reference pathway by orthology. The organism may not use every step.

[Reactions]
L-Tyrosine => L-Tyrosyl-tRNA(Tyr). ATP + L-Tyrosine + tRNA(Tyr) <=> AMP + Diphosphate + L-Tyrosyl-tRNA(Tyr) (R02918, EC 6.1.1.1). Catalysed by tyrosyl-tRNA synthetase: TyrRS-m (134744278), TyrRS (134748814).
L-Alanine => L-Alanyl-tRNA. ATP + L-Alanine + tRNA(Ala) <=> AMP + Diphosphate + L-Alanyl-tRNA (R03038, EC 6.1.1.7). Catalysed by alanyl-tRNA synthetase: AlaRS (134740578), AlaRS-m (134748656).
L-Arginine => L-Arginyl-tRNA(Arg). ATP + L-Arginine + tRNA(Arg) <=> AMP + Diphosphate + L-Arginyl-tRNA(Arg) (R03646, EC 6.1.1.19). Catalysed by arginyl-tRNA synthetase: ArgRS-m (134741308), ArgRS (134746470).
L-Asparagine => L-Asparaginyl-tRNA(Asn). ATP + L-Asparagine + tRNA(Asn) <=> AMP + Diphosphate + L-Asparaginyl-tRNA(Asn) (R03648, EC 6.1.1.22). Catalysed by asparaginyl-tRNA synthetase: AsnRS-m (134747013), AsnRS (134750168).
L-Asparaginyl-tRNA(Asn) => L-Aspartyl-tRNA(Asn). L-Asparaginyl-tRNA(Asn) + L-Glutamate + Orthophosphate + ADP <=> L-Aspartyl-tRNA(Asn) + L-Glutamine + ATP + H2O (R04212, EC 6.3.5.6). Catalysed by aspartyl-tRNA(Asn)/glutamyl-tRNA(Gln) amidotransferase subunit A: GatA (134750505); aspartyl-tRNA(Asn)/glutamyl-tRNA(Gln) amidotransferase subunit B: GatB (134749214); aspartyl-tRNA(Asn)/glutamyl-tRNA(Gln) amidotransferase subunit C: GatC (134744247).
L-Cysteine => L-Cysteinyl-tRNA(Cys). ATP + L-Cysteine + tRNA(Cys) <=> AMP + Diphosphate + L-Cysteinyl-tRNA(Cys) (R03650, EC 6.1.1.16). Catalysed by cysteinyl-tRNA synthetase: CysRS (134741501), CysRS-m (134744873).
L-Glutamine => Glutaminyl-tRNA. ATP + L-Glutamine + tRNA(Gln) <=> AMP + Diphosphate + Glutaminyl-tRNA (R03652, EC 6.1.1.18). Catalysed by glutaminyl-tRNA synthetase: GlnRS (134741568).
Glutaminyl-tRNA => L-Glutamyl-tRNA(Gln). Glutaminyl-tRNA + L-Glutamate + Orthophosphate + ADP <=> L-Glutamyl-tRNA(Gln) + L-Glutamine + ATP + H2O (R03905, EC 6.3.5.7). Catalysed by aspartyl-tRNA(Asn)/glutamyl-tRNA(Gln) amidotransferase subunit A: GatA; aspartyl-tRNA(Asn)/glutamyl-tRNA(Gln) amidotransferase subunit B: GatB; aspartyl-tRNA(Asn)/glutamyl-tRNA(Gln) amidotransferase subunit C: GatC.
Glycine => Glycyl-tRNA(Gly). ATP + Glycine + tRNA(Gly) <=> AMP + Diphosphate + Glycyl-tRNA(Gly) (R03654, EC 6.1.1.14). Catalysed by glycyl-tRNA synthetase: GlyRS (134754121).
L-Histidine => L-Histidyl-tRNA(His). ATP + L-Histidine + tRNA(His) <=> AMP + Diphosphate + L-Histidyl-tRNA(His) (R03655, EC 6.1.1.21). Catalysed by histidyl-tRNA synthetase: HisRS (134741597).
L-Isoleucine => L-Isoleucyl-tRNA(Ile). ATP + L-Isoleucine + tRNA(Ile) <=> AMP + Diphosphate + L-Isoleucyl-tRNA(Ile) (R03656, EC 6.1.1.5). Catalysed by isoleucyl-tRNA synthetase: IleRS (134748850), IleRS-m (134751165).
L-Leucine => L-Leucyl-tRNA. ATP + L-Leucine + tRNA(Leu) <=> AMP + Diphosphate + L-Leucyl-tRNA (R03657, EC 6.1.1.4). Catalysed by leucyl-tRNA synthetase: LeuRS (134741425), LeuRS-m (134755895).
L-Lysine => L-Lysyl-tRNA. ATP + L-Lysine + tRNA(Lys) <=> AMP + Diphosphate + L-Lysyl-tRNA (R03658, EC 6.1.1.6). Catalysed by lysyl-tRNA synthetase, class II: LysRS (134740663).
L-Methionine => L-Methionyl-tRNA. ATP + L-Methionine + tRNA(Met) <=> AMP + Diphosphate + L-Methionyl-tRNA (R03659, EC 6.1.1.10). Catalysed by methionyl-tRNA synthetase: MetRS-m (134750572), MetRS (134752916).
L-Methionyl-tRNA + 10-Formyltetrahydrofolate <=> Tetrahydrofolate + N-Formylmethionyl-tRNA (R03940, EC 2.1.2.9). Catalysed by methionyl-tRNA formyltransferase: 134743767.
L-Phenylalanine => L-Phenylalanyl-tRNA(Phe). ATP + L-Phenylalanine + tRNA(Phe) <=> AMP + Diphosphate + L-Phenylalanyl-tRNA(Phe) (R03660, EC 6.1.1.20). Catalysed by phenylalanyl-tRNA synthetase alpha chain: PheRS-m (134750826), alpha-PheRS (134753169); phenylalanyl-tRNA synthetase beta chain: beta-PheRS (134755388).
L-Proline => L-Prolyl-tRNA(Pro). ATP + L-Proline + tRNA(Pro) <=> AMP + Diphosphate + L-Prolyl-tRNA(Pro) (R03661, EC 6.1.1.15). Catalysed by prolyl-tRNA synthetase: ProRS-m (134752392); bifunctional glutamyl/prolyl-tRNA synthetase: GluProRS (134748337).
L-Serine => L-Seryl-tRNA(Ser). ATP + L-Serine + tRNA(Ser) <=> AMP + Diphosphate + L-Seryl-tRNA(Ser) (R03662, EC 6.1.1.11). Catalysed by seryl-tRNA synthetase: SerRS-m (134746005), SerRS (134749743), Slimp (134750176).
L-Threonine => L-Threonyl-tRNA(Thr). ATP + L-Threonine + tRNA(Thr) <=> AMP + Diphosphate + L-Threonyl-tRNA(Thr) (R03663, EC 6.1.1.3). Catalysed by threonyl-tRNA synthetase: ThrRS (134749580).
L-Tryptophan => L-Tryptophanyl-tRNA(Trp). ATP + L-Tryptophan + tRNA(Trp) <=> AMP + Diphosphate + L-Tryptophanyl-tRNA(Trp) (R03664, EC 6.1.1.2). Catalysed by tryptophanyl-tRNA synthetase: TrpRS-m (134745226), TrpRS (134748161).
L-Valine => L-Valyl-tRNA(Val). ATP + L-Valine + tRNA(Val) <=> AMP + Diphosphate + L-Valyl-tRNA(Val) (R03665, EC 6.1.1.9). Catalysed by valyl-tRNA synthetase: ValRS (134746318), ValRS-m (134751918).
L-Aspartate => L-Aspartyl-tRNA(Asp). tRNA(Asp) + L-Aspartate + ATP <=> L-Aspartyl-tRNA(Asp) + Diphosphate + AMP (R05577, EC 6.1.1.12). Catalysed by aspartyl-tRNA synthetase: AspRS-m (134743264); aspartyl-tRNA synthetase: AspRS (134752819).
L-Glutamate => L-Glutamyl-tRNA(Glu). tRNA(Glu) + L-Glutamate + ATP <=> L-Glutamyl-tRNA(Glu) + Diphosphate + AMP (R05578, EC 6.1.1.17). Catalysed by glutamyl-tRNA synthetase: GluRS-m (134754306); bifunctional glutamyl/prolyl-tRNA synthetase: GluProRS.
L-Serine => L-Seryl-tRNA(Sec). ATP + L-Serine + tRNA(Sec) <=> AMP + Diphosphate + L-Seryl-tRNA(Sec) (R08218, EC 6.1.1.11). Catalysed by seryl-tRNA synthetase: SerRS-m, SerRS, Slimp.

Name of this pathway: Aminoacyl-tRNA biosynthesis - Cydia strobilella (spruce-seed moth)
KEGG pathway cstb00970
Class: Genetic Information Processing > Translation
